One subsystem of Gemmobacter-aquarius (paromita98/RECONSTRUCTION-OF-GENOME-SCALE-METABOLIC-MODEL), a genome-scale metabolic model of Paragemmobacter aquarius: 12 reactions and 4 genes.

1. ATP:D-glucose 6-phosphotransferase, EC 2.7.1.1, 2.7.1.2
   D-Glucose + ATP -> H+ + ADP + D-glucose-6-phosphate  (cytosol)

2. D-glucose-6-phosphate aldose-ketose-isomerase, EC 5.3.1.9
   D-glucose-6-phosphate <-> D-fructose-6-phosphate  (cytosol)
   Genes: NZ_CP028918_1_1829384_1827819

3. L-glutamine:D-fructose-6-phosphate isomerase (deaminating), EC 2.6.1.16, 5.3.1.19
   L-Glutamine + D-fructose-6-phosphate <-> L-Glutamate + D-Glucosamine phosphate  (cytosol)
   Genes: NZ_CP028918_1_1189724_1187910

4. L-glutamine:D-fructose-6-phosphate isomerase (deaminating), EC 2.6.1.16, 5.3.1.19
   L-Glutamine + 6-O-phosphonato-beta-D-fructofuranose <-> L-Glutamate + D-Glucosamine phosphate  (cytosol)
   Genes: NZ_CP028918_1_1189724_1187910

5. Acetyl-CoA:D-glucosamine-6-phosphate N-acetyltransferase, EC 2.3.1.4
   Acetyl-CoA + D-Glucosamine phosphate -> H+ + CoA + N-Acetyl-D-glucosamine 6-phosphate  (cytosol)
   Genes: NZ_CP028918_1_776954_778498

6. N-Acetyl-D-glucosamine 1-phosphate 1,6-phosphomutase, EC 5.4.2.3, 2.7.5.2
   N-Acetyl-D-glucosamine 6-phosphate <-> N-Acetyl-D-glucosamine1-phosphate  (cytosol)

7. UTP:N-acetyl-alpha-D-glucosamine-1-phosphate uridylyltransferase, EC 2.7.7.23
   UTP + N-Acetyl-D-glucosamine1-phosphate <-> PPi + UDP-N-acetylglucosamine  (cytosol)
   Genes: NZ_CP028918_1_1191080_1189728

8. beta-D-Glucose 6-phosphate ketol-isomerase, EC 5.3.1.9
   beta-D-Glucose 6-phosphate <-> D-fructose-6-phosphate  (cytosol)
   Genes: NZ_CP028918_1_1829384_1827819

9. alpha-D-Glucose 6-phosphate ketol-isomerase, EC 5.3.1.9
   D-glucose-6-phosphate <-> beta-D-Glucose 6-phosphate  (cytosol)
   Genes: NZ_CP028918_1_1829384_1827819

10. ATP:beta-D-glucose 6-phosphotransferase, EC 2.7.1.1, 2.7.1.2
   beta-D-Glucose + ATP -> H+ + ADP + beta-D-Glucose 6-phosphate  (cytosol)

11. ATP:alpha-D-glucose 6-phosphotransferase, EC 2.7.1.1, 2.7.1.2
   ATP + ALPHA-D-GLUCOSE -> H+ + ADP + 6-O-phosphonato-alpha-D-glucopyranose  (cytosol)

12. alpha-D-Glucose 6-phosphate ketol-isomerase, EC 5.3.1.9
   6-O-phosphonato-alpha-D-glucopyranose <-> 6-O-phosphonato-beta-D-fructofuranose  (cytosol)
   Genes: NZ_CP028918_1_1829384_1827819

Subsystem: UDP-N-acetyl-D-glucosamine biosynthesis II